Organism: Nicotiana tabacum
Source: PlantRegMap (part 2 of 2)

Genes with the motif in their promoter, continued:
LOC107796282, LOC107796381, LOC107796383, LOC107796398, LOC107796408, LOC107796504, LOC107796579, LOC107796592, LOC107796597, LOC107796604, LOC107796605, LOC107796611, LOC107796667, LOC107796694, LOC107796714, LOC107796731, LOC107796732, LOC107796737, LOC107796761, LOC107796790, LOC107796792, LOC107796807, LOC107796859, LOC107796946, LOC107796959,
LOC107796987, LOC107797047, LOC107797048, LOC107797087, LOC107797098, LOC107797108, LOC107797118, LOC107797141, LOC107797184, LOC107797211, LOC107797233, LOC107797268, LOC107797290, LOC107797315, LOC107797363, LOC107797486, LOC107797561, LOC107797581, LOC107797659, LOC107797664, LOC107797679, LOC107797708, LOC107797716, LOC107797734, LOC107797752,
LOC107797767, LOC107797769, LOC107797779, LOC107797795, LOC107797811, LOC107797913, LOC107797915, LOC107797969, LOC107797986, LOC107798021, LOC107798162, LOC107798173, LOC107798181, LOC107798235, LOC107798311, LOC107798315, LOC107798350, LOC107798357, LOC107798369, LOC107798380, LOC107798386, LOC107798454, LOC107798500, LOC107798550, LOC107798556,
LOC107798568, LOC107798611, LOC107798625, LOC107798643, LOC107798691, LOC107798723, LOC107798731, LOC107798778, LOC107798808, LOC107798837, LOC107798910, LOC107798943, LOC107799006, LOC107799226, LOC107799227, LOC107799319, LOC107799339, LOC107799350, LOC107799375, LOC107799392, LOC107799397, LOC107799415, LOC107799445, LOC107799459, LOC107799516,
LOC107799566, LOC107799581, LOC107799593, LOC107799603, LOC107799630, LOC107799648, LOC107799666, LOC107799742, LOC107799743, LOC107799776, LOC107799831, LOC107799849, LOC107799881, LOC107799904, LOC107799905, LOC107799939, LOC107799995, LOC107800061, LOC107800128, LOC107800153, LOC107800211, LOC107800239, LOC107800242, LOC107800330, LOC107800386,
LOC107800432, LOC107800523, LOC107800594, LOC107800609, LOC107800623, LOC107800738, LOC107800745, LOC107800759, LOC107800762, LOC107800806, LOC107800832, LOC107800874, LOC107800879, LOC107800882, LOC107800909, LOC107800930, LOC107800968, LOC107800983, LOC107800985, LOC107800988, LOC107800990, LOC107801006, LOC107801045, LOC107801056, LOC107801079,
LOC107801098, LOC107801140, LOC107801199, LOC107801215, LOC107801282, LOC107801318, LOC107801382, LOC107801446, LOC107801501, LOC107801529, LOC107801615, LOC107801714, LOC107801752, LOC107801759, LOC107801879, LOC107801900, LOC107801931, LOC107801938, LOC107802024, LOC107802201, LOC107802225, LOC107802329, LOC107802399, LOC107802426, LOC107802430,
LOC107802432, LOC107802445, LOC107802500, LOC107802586, LOC107802588, LOC107802599, LOC107802622, LOC107802650, LOC107802663, LOC107802665, LOC107802668, LOC107802673, LOC107802723, LOC107802773, LOC107802819, LOC107802829, LOC107802858, LOC107802869, LOC107802904, LOC107802960, LOC107803001, LOC107803034, LOC107803096, LOC107803127, LOC107803136,
LOC107803166, LOC107803211, LOC107803220, LOC107803236, LOC107803251, LOC107803256, LOC107803262, LOC107803269, LOC107803304, LOC107803423, LOC107803427, LOC107803463, LOC107803470, LOC107803611, LOC107803670, LOC107803751, LOC107803756, LOC107803812, LOC107803830, LOC107803852, LOC107803874, LOC107804021, LOC107804064, LOC107804117, LOC107804177,
LOC107804186, LOC107804206, LOC107804245, LOC107804264, LOC107804271, LOC107804282, LOC107804298, LOC107804354, LOC107804371, LOC107804391, LOC107804407, LOC107804428, LOC107804513, LOC107804541, LOC107804547, LOC107804558, LOC107804652, LOC107804704, LOC107804720, LOC107804747, LOC107804755, LOC107804833, LOC107804874, LOC107804956, LOC107804960,
LOC107804972, LOC107804975, LOC107804979, LOC107804985, LOC107804988, LOC107805035, LOC107805048, LOC107805061, LOC107805096, LOC107805119, LOC107805182, LOC107805188, LOC107805253, LOC107805273, LOC107805287, LOC107805298, LOC107805340, LOC107805387, LOC107805398, LOC107805420, LOC107805434, LOC107805451, LOC107805471, LOC107805487, LOC107805508,
LOC107805542, LOC107805571, LOC107805580, LOC107805584, LOC107805614, LOC107805621, LOC107805646, LOC107805678, LOC107805714, LOC107805742, LOC107805744, LOC107805765, LOC107805768, LOC107805769, LOC107805825, LOC107805848, LOC107805870, LOC107805886, LOC107805888, LOC107805891, LOC107805938, LOC107805966, LOC107806026, LOC107806072, LOC107806099,
LOC107806109, LOC107806113, LOC107806132, LOC107806136, LOC107806185, LOC107806226, LOC107806261, LOC107806263, LOC107806289, LOC107806296, LOC107806297, LOC107806338, LOC107806344, LOC107806387, LOC107806391, LOC107806404, LOC107806418, LOC107806420, LOC107806478, LOC107806591, LOC107806623, LOC107806647, LOC107806668, LOC107806677, LOC107806743,
LOC107806758, LOC107806780, LOC107806784, LOC107806788, LOC107806811, LOC107806833, LOC107806844, LOC107806886, LOC107806907, LOC107806919, LOC107806965, LOC107806974, LOC107807006, LOC107807117, LOC107807135, LOC107807170, LOC107807216, LOC107807223, LOC107807238, LOC107807259, LOC107807266, LOC107807315, LOC107807373, LOC107807465, LOC107807470,
LOC107807588, LOC107807598, LOC107807639, LOC107807646, LOC107807664, LOC107807670, LOC107807758, LOC107807759, LOC107807770, LOC107807815, LOC107807819, LOC107807821, LOC107807863, LOC107807880, LOC107807895, LOC107807908, LOC107807911, LOC107807916, LOC107807944, LOC107807981, LOC107807993, LOC107808052, LOC107808069, LOC107808113, LOC107808182,
LOC107808187, LOC107808208, LOC107808231, LOC107808234, LOC107808272, LOC107808274, LOC107808332, LOC107808393, LOC107808398, LOC107808410, LOC107808418, LOC107808437, LOC107808442, LOC107808489, LOC107808603, LOC107808624, LOC107808743, LOC107808788, LOC107808789, LOC107808792, LOC107808800, LOC107809023, LOC107809031, LOC107809034, LOC107809132,
LOC107809139, LOC107809156, LOC107809198, LOC107809272, LOC107809325, LOC107809327, LOC107809337, LOC107809423, LOC107809456, LOC107809471, LOC107809482, LOC107809568, LOC107809599, LOC107809821, LOC107809838, LOC107809846, LOC107809861, LOC107809863, LOC107809900, LOC107809926, LOC107810005, LOC107810019, LOC107810049, LOC107810123, LOC107810149,
LOC107810190, LOC107810228, LOC107810233, LOC107810260, LOC107810317, LOC107810371, LOC107810473, LOC107810489, LOC107810557, LOC107810608, LOC107810614, LOC107810665, LOC107810730, LOC107810736, LOC107810796, LOC107810814, LOC107810848, LOC107810858, LOC107810867, LOC107810892, LOC107810986, LOC107810989, LOC107810996, LOC107811001, LOC107811005,
LOC107811017, LOC107811039, LOC107811042, LOC107811063, LOC107811065, LOC107811084, LOC107811101, LOC107811127, LOC107811130, LOC107811131, LOC107811165, LOC107811187, LOC107811199, LOC107811230, LOC107811257, LOC107811359, LOC107811369, LOC107811418, LOC107811531, LOC107811537, LOC107811555, LOC107811614, LOC107811616, LOC107811654, LOC107811719,
LOC107811726, LOC107811808, LOC107811829, LOC107811831, LOC107811868, LOC107811872, LOC107811902, LOC107811939, LOC107811942, LOC107811958, LOC107812040, LOC107812103, LOC107812131, LOC107812144, LOC107812146, LOC107812196, LOC107812208, LOC107812215, LOC107812238, LOC107812260, LOC107812264, LOC107812283, LOC107812317, LOC107812320, LOC107812335,
LOC107812369, LOC107812375, LOC107812382, LOC107812416, LOC107812431, LOC107812445, LOC107812450, LOC107812485, LOC107812493, LOC107812521, LOC107812548, LOC107812555, LOC107812673, LOC107812686, LOC107812717, LOC107812727, LOC107812752, LOC107812797, LOC107812821, LOC107812826, LOC107812915, LOC107812973, LOC107813063, LOC107813076, LOC107813094,
LOC107813139, LOC107813141, LOC107813151, LOC107813179, LOC107813236, LOC107813241, LOC107813250, LOC107813300, LOC107813301, LOC107813348, LOC107813381, LOC107813382, LOC107813389, LOC107813390, LOC107813412, LOC107813416, LOC107813460, LOC107813518, LOC107813608, LOC107813754, LOC107813773, LOC107813778, LOC107813782, LOC107813791, LOC107813794,
LOC107813840, LOC107813875, LOC107813897, LOC107813902, LOC107813908, LOC107813920, LOC107813927, LOC107813929, LOC107813958, LOC107814008, LOC107814043, LOC107814050, LOC107814054, LOC107814121, LOC107814176, LOC107814209, LOC107814231, LOC107814269, LOC107814342, LOC107814345, LOC107814377, LOC107814385, LOC107814424, LOC107814475, LOC107814480,
LOC107814493, LOC107814544, LOC107814614, LOC107814622, LOC107814639, LOC107814644, LOC107814645, LOC107814710, LOC107814714, LOC107814734, LOC107814760, LOC107814761, LOC107814764, LOC107814855, LOC107814887, LOC107814891, LOC107814906, LOC107814923, LOC107814931, LOC107814934, LOC107814938, LOC107814947, LOC107814986, LOC107815122, LOC107815125,
LOC107815158, LOC107815193, LOC107815245, LOC107815278, LOC107815285, LOC107815316, LOC107815403, LOC107815447, LOC107815484, LOC107815502, LOC107815547, LOC107815576, LOC107815595, LOC107815656, LOC107815680, LOC107815685, LOC107815704, LOC107815731, LOC107815751, LOC107815828, LOC107815832, LOC107815888, LOC107815916, LOC107815926, LOC107815952,
LOC107815961, LOC107815997, LOC107815998, LOC107816021, LOC107816039, LOC107816122, LOC107816152, LOC107816156, LOC107816210, LOC107816211, LOC107816223, LOC107816236, LOC107816276, LOC107816300, LOC107816362, LOC107816393, LOC107816442, LOC107816598, LOC107816600, LOC107816611, LOC107816656, LOC107816693, LOC107816748, LOC107816788, LOC107816871,
LOC107816901, LOC107816904, LOC107816968, LOC107816992, LOC107816996, LOC107817026, LOC107817055, LOC107817075, LOC107817096, LOC107817108, LOC107817123, LOC107817156, LOC107817177, LOC107817211, LOC107817278, LOC107817315, LOC107817393, LOC107817394, LOC107817399, LOC107817431, LOC107817433, LOC107817545, LOC107817551, LOC107817553, LOC107817596,
LOC107817604, LOC107817624, LOC107817680, LOC107817683, LOC107817685, LOC107817689, LOC107817692, LOC107817703, LOC107817753, LOC107817757, LOC107817760, LOC107817793, LOC107817796, LOC107817819, LOC107817839, LOC107817842, LOC107817848, LOC107817865, LOC107817892, LOC107817947, LOC107817995, LOC107818002, LOC107818030, LOC107818049, LOC107818057,
LOC107818058, LOC107818078, LOC107818102, LOC107818113, LOC107818130, LOC107818180, LOC107818243, LOC107818281, LOC107818303, LOC107818310, LOC107818438, LOC107818450, LOC107818465, LOC107818501, LOC107818502, LOC107818536, LOC107818546, LOC107818571, LOC107818596, LOC107818623, LOC107818756, LOC107818768, LOC107818838, LOC107819016, LOC107819029,
LOC107819068, LOC107819106, LOC107819109, LOC107819151, LOC107819174, LOC107819224, LOC107819237, LOC107819241, LOC107819248, LOC107819375, LOC107819402, LOC107819459, LOC107819484, LOC107819489, LOC107819580, LOC107819611, LOC107819669, LOC107819771, LOC107819851, LOC107819855, LOC107819895, LOC107819906, LOC107819915, LOC107819931, LOC107819962,
LOC107819976, LOC107820031, LOC107820065, LOC107820090, LOC107820120, LOC107820123, LOC107820164, LOC107820181, LOC107820193, LOC107820232, LOC107820278, LOC107820288, LOC107820328, LOC107820355, LOC107820365, LOC107820486, LOC107820497, LOC107820500, LOC107820519, LOC107820549, LOC107820558, LOC107820572, LOC107820595, LOC107820659, LOC107820681,
LOC107820746, LOC107820773, LOC107820777, LOC107820826, LOC107820836, LOC107820884, LOC107820908, LOC107820914, LOC107820915, LOC107820961, LOC107821028, LOC107821172, LOC107821174, LOC107821311, LOC107821336, LOC107821359, LOC107821372, LOC107821427, LOC107821446, LOC107821447, LOC107821450, LOC107821488, LOC107821500, LOC107821504, LOC107821515,
LOC107821519, LOC107821540, LOC107821559, LOC107821560, LOC107821590, LOC107821599, LOC107821773, LOC107821781, LOC107821863, LOC107821869, LOC107821896, LOC107821920, LOC107821938, LOC107821976, LOC107822001, LOC107822044, LOC107822059, LOC107822085, LOC107822127, LOC107822153, LOC107822168, LOC107822205, LOC107822237, LOC107822275, LOC107822369,
LOC107822373, LOC107822445, LOC107822520, LOC107822587, LOC107822590, LOC107822609, LOC107822631, LOC107822634, LOC107822682, LOC107822684, LOC107822685, LOC107822694, LOC107822738, LOC107822760, LOC107822772, LOC107822790, LOC107822804, LOC107822857, LOC107822891, LOC107822906, LOC107822916, LOC107822977, LOC107822978, LOC107822994, LOC107823032,
LOC107823033, LOC107823077, LOC107823091, LOC107823160, LOC107823168, LOC107823245, LOC107823366, LOC107823389, LOC107823409, LOC107823488, LOC107823490, LOC107823496, LOC107823502, LOC107823608, LOC107823626, LOC107823632, LOC107823645, LOC107823903, LOC107823909, LOC107823923, LOC107823929, LOC107823949, LOC107823976, LOC107824058, LOC107824149,
LOC107824192, LOC107824194, LOC107824222, LOC107824225, LOC107824236, LOC107824257, LOC107824345, LOC107824348, LOC107824384, LOC107824398, LOC107824405, LOC107824462, LOC107824465, LOC107824475, LOC107824511, LOC107824623, LOC107824732, LOC107824754, LOC107824768, LOC107824775, LOC107824841, LOC107824883, LOC107824893, LOC107824910, LOC107824936,
LOC107824942, LOC107824988, LOC107825023, LOC107825043, LOC107825068, LOC107825164, LOC107825171, LOC107825232, LOC107825304, LOC107825324, LOC107825359, LOC107825372, LOC107825376, LOC107825402, LOC107825428, LOC107825496, LOC107825515, LOC107825520, LOC107825539, LOC107825588, LOC107825631, LOC107825650, LOC107825698, LOC107825710, LOC107825720,
LOC107825724, LOC107825743, LOC107825749, LOC107825774, LOC107825812, LOC107825851, LOC107825879, LOC107825881, LOC107825892, LOC107825981, LOC107825986, LOC107825994, LOC107826023, LOC107826085, LOC107826202, LOC107826262, LOC107826283, LOC107826318, LOC107826319, LOC107826327, LOC107826368, LOC107826423, LOC107826424, LOC107826473, LOC107826476,
LOC107826481, LOC107826484, LOC107826551, LOC107826591, LOC107826606, LOC107826620, LOC107826667, LOC107826698, LOC107826723, LOC107826755, LOC107826771, LOC107826812, LOC107826832, LOC107826840, LOC107826916, LOC107826918, LOC107826945, LOC107826960, LOC107827018, LOC107827019, LOC107827076, LOC107827121, LOC107827175, LOC107827188, LOC107827283,
LOC107827416, LOC107827450, LOC107827485, LOC107827487, LOC107827529, LOC107827545, LOC107827573, LOC107827624, LOC107827648, LOC107827693, LOC107827695, LOC107827757, LOC107827769, LOC107827786, LOC107827816, LOC107827820, LOC107827821, LOC107827833, LOC107827850, LOC107827892, LOC107827925, LOC107827938, LOC107827962, LOC107827978, LOC107827999,
LOC107828004, LOC107828007, LOC107828017, LOC107828021, LOC107828037, LOC107828042, LOC107828054, LOC107828193, LOC107828233, LOC107828258, LOC107828285, LOC107828330, LOC107828343, LOC107828398, LOC107828399, LOC107828412, LOC107828416, LOC107828505, LOC107828511, LOC107828516, LOC107828535, LOC107828599, LOC107828606, LOC107828607, LOC107828641,
LOC107828676, LOC107828691, LOC107828726, LOC107828753, LOC107828766, LOC107828795, LOC107828802, LOC107828854, LOC107828893, LOC107828899, LOC107828915, LOC107828999, LOC107829014, LOC107829054, LOC107829116, LOC107829164, LOC107829167, LOC107829205, LOC107829220, LOC107829234, LOC107829260, LOC107829283, LOC107829307, LOC107829361, LOC107829364,
LOC107829404, LOC107829417, LOC107829420, LOC107829453, LOC107829460, LOC107829483, LOC107829514, LOC107829526, LOC107829538, LOC107829542, LOC107829552, LOC107829602, LOC107829643, LOC107829809, LOC107829813, LOC107829857, LOC107829884, LOC107829887, LOC107829890, LOC107829897, LOC107829911, LOC107829965, LOC107829978, LOC107829996, LOC107830024,
LOC107830052, LOC107830080, LOC107830086, LOC107830111, LOC107830157, LOC107830228, LOC107830230, LOC107830255, LOC107830263, LOC107830297, LOC107830304, LOC107830356, LOC107830398, LOC107830438, LOC107830540, LOC107830605, LOC107830637, LOC107830643, LOC107830644, LOC107830678, LOC107830685, LOC107830704, LOC107830744, LOC107830761, LOC107830769,
LOC107830834, LOC107830835, LOC107830841, LOC107830926, LOC107831031, LOC107831047, LOC107831064, LOC107831091, LOC107831169, LOC107831198, LOC107831252, LOC107831296, LOC107831307, LOC107831339, LOC107831364, LOC107831388, LOC107831473, LOC107831475, LOC107831493, LOC107831527, LOC107831569, LOC107831573, LOC107831583, LOC107831619, LOC107831646,
LOC107831716, LOC107831755, LOC107831826, LOC107831829, LOC107831855, LOC107831882, LOC107831911, LOC107831924, LOC107831936, LOC107832001, LOC107832052, LOC107832058, LOC107832069, LOC107832078, LOC107832090, LOC107832139, LOC107832151, LOC107832168, LOC107832204, LOC107832219, LOC107832269, LOC107832273, LOC107832318, LOC107832348, LOC107832388,
LOC107832401, LOC107832402, LOC107832469, LOC107832482, LOC107832489, LOC107832561, LOC107832615, LOC107832647, LOC107832662, LOC107832677, LOC107832725, LOC107832742, LOC107832805, nad7, NitaCp076, NitaCp092, NitaCr105, NitaCr107, NitaCr110, NitaCr112, orf103a, orf109c, orf121b, orf143, orf161,
orf162, orf237, orf274, orf315, psbC, TRNAA-AGC, TRNAA-UGC, TRNAD-GUC, TRNAE-UUC, TRNAF-GAA, TRNAG-UCC, TRNAI-AAU, TRNAK-CUU, TRNAK-UUU, TRNAL-UAG, TRNAM-CAU, TRNAQ-UUG, TRNAR-CCU, TRNAS-AGA, TRNAS-GCU, TRNAV-AAC, trnC(gca), trnE(uuc), trnI, trnQ(uug)

Regulon: LOC107779745 targets
